Protein homeostasis > ubiquitin-proteasome system > membrane-associated protein degradation > CDC48-NPL4-UFD1 chaperone complex > platform ATPase component CDC48
Zostera marina, MapMan bin assignment (PLAZA 5.0)

Identifier: 19.2.4.1.1
Parent bin: Protein homeostasis > ubiquitin-proteasome system > membrane-associated protein degradation > CDC48-NPL4-UFD1 chaperone complex

Genes assigned to this bin (5):
- Zosma01g24380
- Zosma03g33950
- Zosma05g26200
- Zosma02g14740
- Zosma01g03170
